Regulon: Carubv10024870m.g targets
Species: Capsella rubella
Database: PlantRegMap
Method: promoter scan with the factor's binding motif, no further support

Genes with the motif in their promoter (887):
Carubv10000043m.g, Carubv10000083m.g, Carubv10000139m.g, Carubv10000215m.g, Carubv10000237m.g, Carubv10000329m.g, Carubv10000350m.g, Carubv10000401m.g, Carubv10000404m.g, Carubv10000409m.g, Carubv10000486m.g, Carubv10000491m.g, Carubv10000557m.g, Carubv10000617m.g, Carubv10000628m.g, Carubv10000754m.g, Carubv10000755m.g, Carubv10000769m.g, Carubv10000810m.g, Carubv10000873m.g, Carubv10000879m.g, Carubv10000884m.g, Carubv10000893m.g, Carubv10000898m.g, Carubv10000925m.g,
Carubv10000968m.g, Carubv10001032m.g, Carubv10001042m.g, Carubv10001071m.g, Carubv10001155m.g, Carubv10001174m.g, Carubv10001179m.g, Carubv10001214m.g, Carubv10001223m.g, Carubv10001230m.g, Carubv10001245m.g, Carubv10001255m.g, Carubv10001272m.g, Carubv10001305m.g, Carubv10001370m.g, Carubv10001382m.g, Carubv10001432m.g, Carubv10001458m.g, Carubv10001476m.g, Carubv10001492m.g, Carubv10001547m.g, Carubv10001548m.g, Carubv10001567m.g, Carubv10001628m.g, Carubv10001655m.g,
Carubv10001670m.g, Carubv10001705m.g, Carubv10001713m.g, Carubv10001772m.g, Carubv10001782m.g, Carubv10001792m.g, Carubv10001822m.g, Carubv10001861m.g, Carubv10001897m.g, Carubv10001916m.g, Carubv10001966m.g, Carubv10002020m.g, Carubv10002081m.g, Carubv10002106m.g, Carubv10002212m.g, Carubv10002297m.g, Carubv10002343m.g, Carubv10002381m.g, Carubv10002390m.g, Carubv10002414m.g, Carubv10002429m.g, Carubv10002433m.g, Carubv10002445m.g, Carubv10002474m.g, Carubv10002495m.g,
Carubv10002518m.g, Carubv10002605m.g, Carubv10002672m.g, Carubv10002705m.g, Carubv10002764m.g, Carubv10002775m.g, Carubv10002859m.g, Carubv10002887m.g, Carubv10002901m.g, Carubv10002928m.g, Carubv10002930m.g, Carubv10002985m.g, Carubv10003000m.g, Carubv10003027m.g, Carubv10003030m.g, Carubv10003033m.g, Carubv10003041m.g, Carubv10003047m.g, Carubv10003064m.g, Carubv10003082m.g, Carubv10003091m.g, Carubv10003115m.g, Carubv10003137m.g, Carubv10003149m.g, Carubv10003191m.g,
Carubv10003226m.g, Carubv10003257m.g, Carubv10003259m.g, Carubv10003311m.g, Carubv10003331m.g, Carubv10003339m.g, Carubv10003344m.g, Carubv10003401m.g, Carubv10003419m.g, Carubv10003427m.g, Carubv10003433m.g, Carubv10003549m.g, Carubv10003561m.g, Carubv10003584m.g, Carubv10003587m.g, Carubv10003614m.g, Carubv10003628m.g, Carubv10003629m.g, Carubv10003696m.g, Carubv10003733m.g, Carubv10003751m.g, Carubv10003768m.g, Carubv10003780m.g, Carubv10003813m.g, Carubv10003830m.g,
Carubv10003888m.g, Carubv10003908m.g, Carubv10003911m.g, Carubv10003912m.g, Carubv10004025m.g, Carubv10004110m.g, Carubv10004121m.g, Carubv10004156m.g, Carubv10004285m.g, Carubv10004287m.g, Carubv10004345m.g, Carubv10004360m.g, Carubv10004375m.g, Carubv10004381m.g, Carubv10004424m.g, Carubv10004433m.g, Carubv10004684m.g, Carubv10004722m.g, Carubv10004735m.g, Carubv10004831m.g, Carubv10004864m.g, Carubv10004908m.g, Carubv10004944m.g, Carubv10005015m.g, Carubv10005035m.g,
Carubv10005074m.g, Carubv10005098m.g, Carubv10005143m.g, Carubv10005191m.g, Carubv10005210m.g, Carubv10005241m.g, Carubv10005300m.g, Carubv10005332m.g, Carubv10005360m.g, Carubv10005401m.g, Carubv10005420m.g, Carubv10005458m.g, Carubv10005475m.g, Carubv10005476m.g, Carubv10005503m.g, Carubv10005549m.g, Carubv10005709m.g, Carubv10005714m.g, Carubv10005725m.g, Carubv10005759m.g, Carubv10005772m.g, Carubv10005808m.g, Carubv10005925m.g, Carubv10005945m.g, Carubv10005949m.g,
Carubv10006019m.g, Carubv10006075m.g, Carubv10006206m.g, Carubv10006222m.g, Carubv10006320m.g, Carubv10006411m.g, Carubv10006415m.g, Carubv10006426m.g, Carubv10006433m.g, Carubv10006445m.g, Carubv10006515m.g, Carubv10006561m.g, Carubv10006579m.g, Carubv10006615m.g, Carubv10006698m.g, Carubv10006700m.g, Carubv10006709m.g, Carubv10006717m.g, Carubv10006768m.g, Carubv10006790m.g, Carubv10006802m.g, Carubv10006810m.g, Carubv10006824m.g, Carubv10006890m.g, Carubv10006900m.g,
Carubv10006924m.g, Carubv10006947m.g, Carubv10006961m.g, Carubv10006967m.g, Carubv10006996m.g, Carubv10007009m.g, Carubv10007019m.g, Carubv10007028m.g, Carubv10007048m.g, Carubv10007056m.g, Carubv10007057m.g, Carubv10007064m.g, Carubv10007123m.g, Carubv10007139m.g, Carubv10007142m.g, Carubv10007145m.g, Carubv10007148m.g, Carubv10007173m.g, Carubv10007177m.g, Carubv10007183m.g, Carubv10007184m.g, Carubv10007188m.g, Carubv10007189m.g, Carubv10007197m.g, Carubv10007249m.g,
Carubv10007262m.g, Carubv10007285m.g, Carubv10007362m.g, Carubv10007372m.g, Carubv10007435m.g, Carubv10007446m.g, Carubv10007450m.g, Carubv10007476m.g, Carubv10007478m.g, Carubv10007496m.g, Carubv10007586m.g, Carubv10007588m.g, Carubv10007592m.g, Carubv10007601m.g, Carubv10007603m.g, Carubv10007622m.g, Carubv10007635m.g, Carubv10007712m.g, Carubv10007719m.g, Carubv10007755m.g, Carubv10007766m.g, Carubv10007771m.g, Carubv10007838m.g, Carubv10007850m.g, Carubv10007855m.g,
Carubv10007921m.g, Carubv10007941m.g, Carubv10007987m.g, Carubv10008039m.g, Carubv10008126m.g, Carubv10008200m.g, Carubv10008236m.g, Carubv10008238m.g, Carubv10008253m.g, Carubv10008260m.g, Carubv10008261m.g, Carubv10008337m.g, Carubv10008341m.g, Carubv10008360m.g, Carubv10008362m.g, Carubv10008439m.g, Carubv10008463m.g, Carubv10008509m.g, Carubv10008566m.g, Carubv10008567m.g, Carubv10008596m.g, Carubv10008626m.g, Carubv10008659m.g, Carubv10008663m.g, Carubv10008682m.g,
Carubv10008713m.g, Carubv10008723m.g, Carubv10008726m.g, Carubv10008730m.g, Carubv10008732m.g, Carubv10008803m.g, Carubv10008942m.g, Carubv10008948m.g, Carubv10009006m.g, Carubv10009063m.g, Carubv10009157m.g, Carubv10009164m.g, Carubv10009193m.g, Carubv10009209m.g, Carubv10009243m.g, Carubv10009286m.g, Carubv10009323m.g, Carubv10009341m.g, Carubv10009385m.g, Carubv10009443m.g, Carubv10009458m.g, Carubv10009475m.g, Carubv10009477m.g, Carubv10009530m.g, Carubv10009555m.g,
Carubv10009562m.g, Carubv10009566m.g, Carubv10009711m.g, Carubv10009720m.g, Carubv10009754m.g, Carubv10009799m.g, Carubv10009805m.g, Carubv10009851m.g, Carubv10009857m.g, Carubv10010006m.g, Carubv10010041m.g, Carubv10010061m.g, Carubv10010118m.g, Carubv10010175m.g, Carubv10010219m.g, Carubv10010230m.g, Carubv10010254m.g, Carubv10010297m.g, Carubv10010315m.g, Carubv10010331m.g, Carubv10010364m.g, Carubv10010377m.g, Carubv10010396m.g, Carubv10010431m.g, Carubv10010465m.g,
Carubv10010489m.g, Carubv10010493m.g, Carubv10010499m.g, Carubv10010516m.g, Carubv10010617m.g, Carubv10010633m.g, Carubv10010657m.g, Carubv10010664m.g, Carubv10010736m.g, Carubv10010747m.g, Carubv10010790m.g, Carubv10010941m.g, Carubv10010944m.g, Carubv10010962m.g, Carubv10010973m.g, Carubv10011003m.g, Carubv10011009m.g, Carubv10011035m.g, Carubv10011076m.g, Carubv10011096m.g, Carubv10011141m.g, Carubv10011188m.g, Carubv10011195m.g, Carubv10011226m.g, Carubv10011261m.g,
Carubv10011276m.g, Carubv10011301m.g, Carubv10011327m.g, Carubv10011371m.g, Carubv10011375m.g, Carubv10011397m.g, Carubv10011398m.g, Carubv10011428m.g, Carubv10011598m.g, Carubv10011643m.g, Carubv10011646m.g, Carubv10011667m.g, Carubv10011676m.g, Carubv10011779m.g, Carubv10011811m.g, Carubv10011825m.g, Carubv10011826m.g, Carubv10011869m.g, Carubv10011913m.g, Carubv10011950m.g, Carubv10011956m.g, Carubv10011995m.g, Carubv10011999m.g, Carubv10012007m.g, Carubv10012014m.g,
Carubv10012023m.g, Carubv10012097m.g, Carubv10012101m.g, Carubv10012119m.g, Carubv10012131m.g, Carubv10012285m.g, Carubv10012351m.g, Carubv10012355m.g, Carubv10012378m.g, Carubv10012383m.g, Carubv10012397m.g, Carubv10012438m.g, Carubv10012446m.g, Carubv10012486m.g, Carubv10012491m.g, Carubv10012506m.g, Carubv10012511m.g, Carubv10012528m.g, Carubv10012538m.g, Carubv10012541m.g, Carubv10012545m.g, Carubv10012555m.g, Carubv10012661m.g, Carubv10012682m.g, Carubv10012708m.g,
Carubv10012731m.g, Carubv10012788m.g, Carubv10012789m.g, Carubv10012804m.g, Carubv10012883m.g, Carubv10012903m.g, Carubv10012929m.g, Carubv10012932m.g, Carubv10012955m.g, Carubv10013044m.g, Carubv10013114m.g, Carubv10013182m.g, Carubv10013183m.g, Carubv10013222m.g, Carubv10013264m.g, Carubv10013272m.g, Carubv10013338m.g, Carubv10013345m.g, Carubv10013552m.g, Carubv10013649m.g, Carubv10013708m.g, Carubv10013717m.g, Carubv10013732m.g, Carubv10013840m.g, Carubv10013895m.g,
Carubv10013931m.g, Carubv10013977m.g, Carubv10014043m.g, Carubv10014049m.g, Carubv10014148m.g, Carubv10014173m.g, Carubv10014204m.g, Carubv10014394m.g, Carubv10014490m.g, Carubv10014497m.g, Carubv10014528m.g, Carubv10014571m.g, Carubv10014618m.g, Carubv10014619m.g, Carubv10014645m.g, Carubv10014649m.g, Carubv10014655m.g, Carubv10014670m.g, Carubv10014681m.g, Carubv10014734m.g, Carubv10014741m.g, Carubv10014759m.g, Carubv10014783m.g, Carubv10014821m.g, Carubv10014827m.g,
Carubv10014854m.g, Carubv10014886m.g, Carubv10014891m.g, Carubv10014915m.g, Carubv10014956m.g, Carubv10014994m.g, Carubv10015062m.g, Carubv10015085m.g, Carubv10015105m.g, Carubv10015108m.g, Carubv10015134m.g, Carubv10015187m.g, Carubv10015228m.g, Carubv10015230m.g, Carubv10015238m.g, Carubv10015257m.g, Carubv10015292m.g, Carubv10015308m.g, Carubv10015310m.g, Carubv10015350m.g, Carubv10015386m.g, Carubv10015444m.g, Carubv10015450m.g, Carubv10015466m.g, Carubv10015485m.g,
Carubv10015523m.g, Carubv10015535m.g, Carubv10015536m.g, Carubv10015564m.g, Carubv10015592m.g, Carubv10015596m.g, Carubv10015604m.g, Carubv10015627m.g, Carubv10015628m.g, Carubv10015645m.g, Carubv10015646m.g, Carubv10015672m.g, Carubv10015711m.g, Carubv10015718m.g, Carubv10015770m.g, Carubv10015778m.g, Carubv10015819m.g, Carubv10015828m.g, Carubv10015833m.g, Carubv10015844m.g, Carubv10015889m.g, Carubv10015911m.g, Carubv10015957m.g, Carubv10015983m.g, Carubv10015991m.g,
Carubv10016020m.g, Carubv10016088m.g, Carubv10016097m.g, Carubv10016106m.g, Carubv10016169m.g, Carubv10016177m.g, Carubv10016200m.g, Carubv10016223m.g, Carubv10016238m.g, Carubv10016315m.g, Carubv10016327m.g, Carubv10016396m.g, Carubv10016423m.g, Carubv10016463m.g, Carubv10016472m.g, Carubv10016510m.g, Carubv10016605m.g, Carubv10016651m.g, Carubv10016663m.g, Carubv10016687m.g, Carubv10016706m.g, Carubv10016731m.g, Carubv10016744m.g, Carubv10016837m.g, Carubv10016859m.g,
Carubv10016984m.g, Carubv10016986m.g, Carubv10017033m.g, Carubv10017052m.g, Carubv10017212m.g, Carubv10017250m.g, Carubv10017364m.g, Carubv10017391m.g, Carubv10017408m.g, Carubv10017423m.g, Carubv10017469m.g, Carubv10017586m.g, Carubv10017619m.g, Carubv10017645m.g, Carubv10017659m.g, Carubv10017692m.g, Carubv10017720m.g, Carubv10017753m.g, Carubv10017861m.g, Carubv10017871m.g, Carubv10017903m.g, Carubv10017909m.g, Carubv10017951m.g, Carubv10018000m.g, Carubv10018017m.g,
Carubv10018020m.g, Carubv10018030m.g, Carubv10018031m.g, Carubv10018040m.g, Carubv10018123m.g, Carubv10018166m.g, Carubv10018195m.g, Carubv10018230m.g, Carubv10018280m.g, Carubv10018315m.g, Carubv10018319m.g, Carubv10018342m.g, Carubv10018373m.g, Carubv10018385m.g, Carubv10018388m.g, Carubv10018407m.g, Carubv10018425m.g, Carubv10018434m.g, Carubv10018490m.g, Carubv10018560m.g, Carubv10018561m.g, Carubv10018648m.g, Carubv10018654m.g, Carubv10018657m.g, Carubv10018664m.g,
Carubv10018713m.g, Carubv10018751m.g, Carubv10018763m.g, Carubv10018769m.g, Carubv10018774m.g, Carubv10018867m.g, Carubv10018874m.g, Carubv10018892m.g, Carubv10018898m.g, Carubv10018904m.g, Carubv10018949m.g, Carubv10018988m.g, Carubv10019005m.g, Carubv10019063m.g, Carubv10019067m.g, Carubv10019083m.g, Carubv10019094m.g, Carubv10019095m.g, Carubv10019169m.g, Carubv10019182m.g, Carubv10019187m.g, Carubv10019195m.g, Carubv10019286m.g, Carubv10019305m.g, Carubv10019350m.g,
Carubv10019372m.g, Carubv10019405m.g, Carubv10019406m.g, Carubv10019422m.g, Carubv10019440m.g, Carubv10019452m.g, Carubv10019456m.g, Carubv10019465m.g, Carubv10019517m.g, Carubv10019542m.g, Carubv10019544m.g, Carubv10019547m.g, Carubv10019567m.g, Carubv10019578m.g, Carubv10019581m.g, Carubv10019582m.g, Carubv10019591m.g, Carubv10019796m.g, Carubv10019841m.g, Carubv10019891m.g, Carubv10019902m.g, Carubv10019919m.g, Carubv10019928m.g, Carubv10019968m.g, Carubv10020033m.g,
Carubv10020035m.g, Carubv10020081m.g, Carubv10020135m.g, Carubv10020222m.g, Carubv10020261m.g, Carubv10020283m.g, Carubv10020284m.g, Carubv10020375m.g, Carubv10020389m.g, Carubv10020404m.g, Carubv10020408m.g, Carubv10020443m.g, Carubv10020450m.g, Carubv10020490m.g, Carubv10020574m.g, Carubv10020651m.g, Carubv10020656m.g, Carubv10020702m.g, Carubv10020707m.g, Carubv10020953m.g, Carubv10020964m.g, Carubv10021130m.g, Carubv10021133m.g, Carubv10021169m.g, Carubv10021209m.g,
Carubv10021290m.g, Carubv10021307m.g, Carubv10021386m.g, Carubv10021435m.g, Carubv10021472m.g, Carubv10021495m.g, Carubv10021525m.g, Carubv10021538m.g, Carubv10021546m.g, Carubv10021578m.g, Carubv10021580m.g, Carubv10021614m.g, Carubv10021678m.g, Carubv10021692m.g, Carubv10021714m.g, Carubv10021735m.g, Carubv10021795m.g, Carubv10021851m.g, Carubv10021910m.g, Carubv10021912m.g, Carubv10021922m.g, Carubv10021932m.g, Carubv10021944m.g, Carubv10021987m.g, Carubv10022029m.g,
Carubv10022088m.g, Carubv10022147m.g, Carubv10022171m.g, Carubv10022326m.g, Carubv10022330m.g, Carubv10022343m.g, Carubv10022360m.g, Carubv10022373m.g, Carubv10022443m.g, Carubv10022456m.g, Carubv10022466m.g, Carubv10022530m.g, Carubv10022540m.g, Carubv10022607m.g, Carubv10022666m.g, Carubv10022673m.g, Carubv10022748m.g, Carubv10022767m.g, Carubv10022775m.g, Carubv10022926m.g, Carubv10022937m.g, Carubv10022943m.g, Carubv10022961m.g, Carubv10023020m.g, Carubv10023026m.g,
Carubv10023069m.g, Carubv10023086m.g, Carubv10023093m.g, Carubv10023125m.g, Carubv10023130m.g, Carubv10023206m.g, Carubv10023336m.g, Carubv10023389m.g, Carubv10023400m.g, Carubv10023406m.g, Carubv10023414m.g, Carubv10023419m.g, Carubv10023450m.g, Carubv10023462m.g, Carubv10023573m.g, Carubv10023591m.g, Carubv10023624m.g, Carubv10023629m.g, Carubv10023691m.g, Carubv10023712m.g, Carubv10023729m.g, Carubv10023785m.g, Carubv10023871m.g, Carubv10023902m.g, Carubv10023928m.g,
Carubv10023956m.g, Carubv10023970m.g, Carubv10023982m.g, Carubv10024001m.g, Carubv10024032m.g, Carubv10024067m.g, Carubv10024149m.g, Carubv10024173m.g, Carubv10024353m.g, Carubv10024393m.g, Carubv10024416m.g, Carubv10024473m.g, Carubv10024523m.g, Carubv10024530m.g, Carubv10024534m.g, Carubv10024536m.g, Carubv10024575m.g, Carubv10024581m.g, Carubv10024603m.g, Carubv10024644m.g, Carubv10024658m.g, Carubv10024682m.g, Carubv10024717m.g, Carubv10024752m.g, Carubv10024783m.g,
Carubv10024788m.g, Carubv10024798m.g, Carubv10024822m.g, Carubv10024851m.g, Carubv10024854m.g, Carubv10024861m.g, Carubv10024879m.g, Carubv10024899m.g, Carubv10025031m.g, Carubv10025032m.g, Carubv10025053m.g, Carubv10025059m.g, Carubv10025065m.g, Carubv10025078m.g, Carubv10025086m.g, Carubv10025111m.g, Carubv10025113m.g, Carubv10025134m.g, Carubv10025143m.g, Carubv10025161m.g, Carubv10025183m.g, Carubv10025196m.g, Carubv10025200m.g, Carubv10025204m.g, Carubv10025210m.g,
Carubv10025213m.g, Carubv10025217m.g, Carubv10025227m.g, Carubv10025255m.g, Carubv10025272m.g, Carubv10025309m.g, Carubv10025310m.g, Carubv10025337m.g, Carubv10025411m.g, Carubv10025418m.g, Carubv10025435m.g, Carubv10025462m.g, Carubv10025477m.g, Carubv10025490m.g, Carubv10025491m.g, Carubv10025599m.g, Carubv10025617m.g, Carubv10025626m.g, Carubv10025630m.g, Carubv10025631m.g, Carubv10025640m.g, Carubv10025669m.g, Carubv10025691m.g, Carubv10025700m.g, Carubv10025756m.g,
Carubv10025778m.g, Carubv10025891m.g, Carubv10025920m.g, Carubv10025957m.g, Carubv10025979m.g, Carubv10026064m.g, Carubv10026146m.g, Carubv10026177m.g, Carubv10026220m.g, Carubv10026262m.g, Carubv10026268m.g, Carubv10026392m.g, Carubv10026456m.g, Carubv10026473m.g, Carubv10026481m.g, Carubv10026512m.g, Carubv10026572m.g, Carubv10026584m.g, Carubv10026604m.g, Carubv10026703m.g, Carubv10026879m.g, Carubv10026895m.g, Carubv10026935m.g, Carubv10026962m.g, Carubv10026977m.g,
Carubv10026978m.g, Carubv10027047m.g, Carubv10027072m.g, Carubv10027174m.g, Carubv10027184m.g, Carubv10027202m.g, Carubv10027336m.g, Carubv10027363m.g, Carubv10027385m.g, Carubv10027492m.g, Carubv10027536m.g, Carubv10027562m.g, Carubv10027587m.g, Carubv10027591m.g, Carubv10027605m.g, Carubv10027609m.g, Carubv10027704m.g, Carubv10027727m.g, Carubv10027737m.g, Carubv10027772m.g, Carubv10027776m.g, Carubv10027777m.g, Carubv10027797m.g, Carubv10027798m.g, Carubv10027805m.g,
Carubv10027890m.g, Carubv10027903m.g, Carubv10027943m.g, Carubv10027960m.g, Carubv10027975m.g, Carubv10027997m.g, Carubv10028050m.g, Carubv10028073m.g, Carubv10028114m.g, Carubv10028121m.g, Carubv10028129m.g, Carubv10028171m.g, Carubv10028201m.g, Carubv10028215m.g, Carubv10028225m.g, Carubv10028238m.g, Carubv10028252m.g, Carubv10028278m.g, Carubv10028298m.g, Carubv10028307m.g, Carubv10028314m.g, Carubv10028351m.g, Carubv10028384m.g, Carubv10028430m.g, Carubv10028444m.g,
Carubv10028453m.g, Carubv10028461m.g, Carubv10028526m.g, Carubv10028536m.g, Carubv10028558m.g, Carubv10028599m.g, Carubv10028600m.g, Carubv10028604m.g, Carubv10028633m.g, Carubv10028653m.g, Carubv10028664m.g, Carubv10028699m.g
